Path2Models BMID000000141750: Naphthalene degradation
Organism: gamma proteobacterium HdN1
2 reactions and 2 genes.
The model assigns no subsystems; reactions are grouped by the KEGG pathway of their KEGG reaction, so a group may be only a fragment of its pathway. Arrows are two-way because the pipeline did not curate directions.

reaction | equation | compartment | EC | gene rule | PMID
MNXR16994_i: 1-hydroxymethylnaphthalene:NAD+ oxidoreductase | H(+) + NADH(2-) + 1-naphthaldehyde <-> (1-naphthyl)methanol + NAD(+) | intracellular | 1.1.1.1 | HDN1F_08500 or HDN1F_20690 | -
MNXR12173_i: (2-naphthyl)methanol:NAD+ oxidoreductase | H(+) + NADH(2-) + 2-naphthaldehyde <-> (2-naphthyl)methanol + NAD(+) | intracellular | 1.1.1.1, 1.1.1.90 | HDN1F_08500 or HDN1F_20690 | -

Genes: HDN1F_08500, HDN1F_20690